Tryptophan metabolism - Azospirillum humicireducens
KEGG pathway ahu00380
Organism: Azospirillum humicireducens (Prokaryotes > Bacteria > Alphaproteobacteria > Azospirillum)
Derived from the reference map by orthology, which does not show that the pathway is active here.
Class: Metabolism > Amino acid metabolism

[Reactions]
- L-Tryptophan => L-Formylkynurenine. L-Tryptophan + Oxygen <=> L-Formylkynurenine (R00678, EC 1.13.11.11). Catalysed by tryptophan 2,3-dioxygenase: kynA (A6A40_16820).
- 3-Hydroxy-L-kynurenine => 3-Hydroxyanthranilate. 3-Hydroxy-L-kynurenine + H2O <=> 3-Hydroxyanthranilate + L-Alanine (R02668, EC 3.7.1.3). Catalysed by kynureninase: kynU (A6A40_16825).
- 2-Amino-3-carboxymuconate semialdehyde => 2-Aminomuconate semialdehyde. 2-Amino-3-carboxymuconate semialdehyde <=> 2-Aminomuconate semialdehyde + CO2 (R04323, EC 4.1.1.45). Catalysed by aminocarboxymuconate-semialdehyde decarboxylase: A6A40_22455.
- 3-Hydroxyanthranilate => Cinnavalininate. 2 3-Hydroxyanthranilate + 4 Oxygen <=> Cinnavalininate + 2 Superoxide + 2 Hydrogen peroxide + 2 H+ (R02670, EC 1.11.1.6). Catalysed by catalase: A6A40_27870.
- Indole-3-acetaldehyde => Indole-3-acetate. Indole-3-acetaldehyde + NAD+ + H2O <=> Indole-3-acetate + NADH + H+ (R02678, EC 1.2.1.3). Catalysed by aldehyde dehydrogenase (NAD+): A6A40_18605, A6A40_22765.
- (Indol-3-yl)acetamide => Indole-3-acetate. (Indol-3-yl)acetamide + H2O <=> Indole-3-acetate + Ammonia (R03096, EC 3.5.1.4). Catalysed by amidase: A6A40_22755, A6A40_29620, A6A40_29800, A6A40_29865.
- L-Formylkynurenine => Formylanthranilate. L-Formylkynurenine + H2O <=> Formylanthranilate + L-Alanine (R03936, EC 3.7.1.3). Catalysed by kynureninase: kynU.
- L-Kynurenine => Anthranilate. L-Kynurenine + H2O <=> Anthranilate + L-Alanine (R00987, EC 3.7.1.3). Catalysed by kynureninase: kynU.
- 3-Hydroxykynurenamine => 4,8-Dihydroxyquinoline. 3-Hydroxykynurenamine + Oxygen <=> 4,8-Dihydroxyquinoline + Ammonia + Hydrogen peroxide (R04907, EC 1.4.3.4). Catalysed by monoamine oxidase: A6A40_22745.
- 2-Oxoadipate => Glutaryl-CoA. 2-Oxoadipate + CoA + NAD+ <=> Glutaryl-CoA + CO2 + NADH + H+ (R01933, EC 1.2.1.-). Catalysed by dihydrolipoyl dehydrogenase: A6A40_10385; 2-oxoglutarate dehydrogenase E2 component (dihydrolipoamide succinyltransferase): A6A40_00790.
- Glutaryl-CoA => Crotonoyl-CoA. Glutaryl-CoA + Electron-transferring flavoprotein <=> Crotonoyl-CoA + Reduced electron-transferring flavoprotein + CO2 (R02488, EC 1.3.8.6). Catalysed by glutaryl-CoA dehydrogenase: A6A40_26400.
- Crotonoyl-CoA => (S)-3-Hydroxybutanoyl-CoA. (S)-3-Hydroxybutanoyl-CoA <=> Crotonoyl-CoA + H2O (R03026, EC 4.2.1.17). Catalysed by enoyl-CoA hydratase: A6A40_14595.
- Acetoacetyl-CoA => Acetyl-CoA. 2 Acetyl-CoA <=> CoA + Acetoacetyl-CoA (R00238, EC 2.3.1.9). Catalysed by acetyl-CoA C-acetyltransferase: A6A40_09390, A6A40_19735, A6A40_28965, A6A40_29475.
- 5-Hydroxykynurenamine => 4,6-Dihydroxyquinoline. 5-Hydroxykynurenamine + H2O + Oxygen <=> 4,6-Dihydroxyquinoline + Ammonia + Hydrogen peroxide + H2O (R04908, EC 1.4.3.4). Catalysed by monoamine oxidase: A6A40_22745.
- Serotonin => 5-Hydroxyindoleacetaldehyde. Serotonin + H2O + Oxygen <=> 5-Hydroxyindoleacetaldehyde + Ammonia + Hydrogen peroxide (R02908, EC 1.4.3.4). Catalysed by monoamine oxidase: A6A40_22745.
- 5-Hydroxyindoleacetaldehyde => 5-Hydroxyindoleacetate. 5-Hydroxyindoleacetaldehyde + NAD+ + H2O <=> 5-Hydroxyindoleacetate + H+ + NADH (R04903, EC 1.2.1.3). Catalysed by aldehyde dehydrogenase (NAD+): A6A40_18605, A6A40_22765.
- Tryptamine => Indole-3-acetaldehyde. Tryptamine + H2O + Oxygen <=> Indole-3-acetaldehyde + Ammonia + Hydrogen peroxide (R02173, EC 1.4.3.4). Catalysed by monoamine oxidase: A6A40_22745.

[Compounds on the reference map, across all species]
Acetyl-CoA; L-Tryptophan; Anthranilate; 2-Oxoadipate; L-Kynurenine; Indolepyruvate; Acetoacetyl-CoA; Tryptamine; Indole; Glutaryl-CoA; 3-Hydroxyanthranilate; Indole-3-acetaldehyde; 5-Hydroxy-L-tryptophan; Serotonin; Crotonoyl-CoA; Indole-3-acetate; Indole-3-ethanol; N-Acetylserotonin; 7,8-Dihydroxykynurenate; (S)-3-Hydroxybutanoyl-CoA; 7,8-Dihydro-7,8-dihydroxykynurenate; 4-(2-Aminophenyl)-2,4-dioxobutanoate; Melatonin; 4-Hydroxy-2-quinolinecarboxylic acid; 2-Aminophenol; 2-Aminophenoxazin-3-one; N-Acetylisatin; 2-Aminomuconate; N-Acetylindoxyl; Xanthurenic acid; (Indol-3-yl)acetamide; L-Formylkynurenine; 2,3-Dihydroxyindole; Indole-3-acetaldehyde oxime; 3-Indoleacetonitrile; 3-Hydroxy-L-kynurenine; (Indol-3-yl)glycolaldehyde; gamma-Oxalocrotonate; 2-Formylaminobenzaldehyde; Quinolinate; 2-Aminomuconate semialdehyde; 2-Amino-3-carboxymuconate semialdehyde; 5-Hydroxyindoleacetaldehyde; 5-Hydroxyindoleacetate; 3-Hydroxykynurenamine; 4,8-Dihydroxyquinoline; 5-Hydroxykynurenamine; 4,6-Dihydroxyquinoline; Cinnavalininate; 5-(3'-Carboxy-3'-oxopropenyl)-4,6-dihydroxypicolinate; Formyl-N-acetyl-5-methoxykynurenamine; 6-Hydroxymelatonin; 3-Methylindolepyruvate; 4-(2-Amino-3-hydroxyphenyl)-2,4-dioxobutanoate; 5-Hydroxyindolepyruvate; Formyl-5-hydroxykynurenamine; 5-Hydroxy-N-formylkynurenine; 5-Hydroxykynurenine; 4-(2-Amino-5-hydroxyphenyl)-2,4-dioxobutanoate; Formylanthranilate; 5-(2'-Formylethyl)-4,6-dihydroxypicolinate; 5-(2'-Carboxyethyl)-4,6-dihydroxypicolinate; 5-(3'-Carboxy-3'-oxopropyl)-4,6-dihydroxypicolinate; Indoxyl; 5-Methoxytryptamine; 5-Methoxyindoleacetate; 6-Hydroxykynurenate; 8-Methoxykynurenate; 3-Methoxyanthranilate; 5-Hydroxyindoleacetylglycine; 3-Methyldioxyindole; 2-Formaminobenzoylacetate; Glucobrassicin; N-Methylserotonin; N-Methyltryptamine; Skatole; Picolinic acid; Indolylmethylthiohydroximate; Indolylmethyl-desulfoglucosinolate; S-(Indolylmethylthiohydroximoyl)-L-cysteine; N-Hydroxyl-tryptamine; (R)-(Indol-3-yl)lactate; 2-Oxoindole-3-acetate; Didemethylasterriquinone D

[Related pathways]
- Glycolysis / Gluconeogenesis; Benzoate degradation; Phenylalanine, tyrosine and tryptophan biosynthesis; Aminobenzoate degradation; Nicotinate and nicotinamide metabolism
